D-serine degradation

Organism: Solanum tuberosum
Source: PotatoCyc table of 20230103 (computationally predicted pathway/genome database)

Identifier: PWY0-1535
Pathway class: D-Amino Acid Degradation
Linked pathways: D-serine -> serine racemization
Evidence in the reference record: experimental

Reaction steps:
1. D-serine => 2-aminoprop-2-enoate + H2O (RXN-15581)
   enzyme: enzyme, encoded by Soltu.DM.08G004380, Soltu.DM.08G005600, Soltu.DM.08G005610
2. 2-aminoprop-2-enoate => 2-iminopropanoate (RXN-15124; spontaneous)
3. 2-iminopropanoate + H2O => pyruvate + ammonium (EC 3.5.99.10; RXN-15127; spontaneous)
   enzyme: 2-iminopropanoate deaminase, encoded by Soltu.DM.07G026260, Soltu.DM.10G001430

Genes (5): Soltu.DM.08G004380, Soltu.DM.08G005600, Soltu.DM.08G005610, Soltu.DM.07G026260, Soltu.DM.10G001430
